Phosphatidylethanolamine biosynthesis in Duganella alba

Class: Phospholipid metabolism. Proteins placed by automatic annotation (unreviewed entries).

Sub-pathway: phosphatidylethanolamine from CDP-diacylglycerol
Step 2 of 2: phosphatidylserine decarboxylase (EC 4.1.1.65). Genes: psd (GJ697_20565, A0A6L5QMN8)
  a 1,2-diacyl-sn-glycero-3-phospho-L-serine + H(+) = a 1,2-diacyl-sn-glycero-3-phosphoethanolamine + CO2 [RHEA:20828]
